MapMan bin: Protein modification > glycosylation > N-linked glycosylation > dolichol-phosphate-linked oligosaccharide precursor assembly
Species: Secale cereale
Database: MapMan bin assignment (PLAZA 5.0)
Identifier: 18.1.1.4
Parent bin: Protein modification > glycosylation > N-linked glycosylation
Child terms with annotated genes: Protein modification > glycosylation > N-linked glycosylation > dolichol-phosphate-linked oligosaccharide precursor assembly > UDP-N-acetylglucosamine-phosphate transferase (ALG7) (2); Protein modification > glycosylation > N-linked glycosylation > dolichol-phosphate-linked oligosaccharide precursor assembly > alpha-1,3-glucosyltransferase (ALG8) (2); Protein modification > glycosylation > N-linked glycosylation > dolichol-phosphate-linked oligosaccharide precursor assembly > alpha-1,2 glucosyltransferase (ALG10) (1); Protein modification > glycosylation > N-linked glycosylation > dolichol-phosphate-linked oligosaccharide precursor assembly > flippase (RFT1) (1); Protein modification > glycosylation > N-linked glycosylation > dolichol-phosphate-linked oligosaccharide precursor assembly > ALG13-ALG14 UDP-N-acetylglucosamine transferase heterodimer (5); Protein modification > glycosylation > N-linked glycosylation > dolichol-phosphate-linked oligosaccharide precursor assembly > beta-1,4-mannosyl-transferase (ALG1) (2); Protein modification > glycosylation > N-linked glycosylation > dolichol-phosphate-linked oligosaccharide precursor assembly > alpha-1,3/1,6-mannosyltransferase (ALG2) (1); Protein modification > glycosylation > N-linked glycosylation > dolichol-phosphate-linked oligosaccharide precursor assembly > alpha-1,2-mannosyltransferase (ALG11) (1); Protein modification > glycosylation > N-linked glycosylation > dolichol-phosphate-linked oligosaccharide precursor assembly > alpha-1,6 mannosyltransferase (ALG12) (2); Protein modification > glycosylation > N-linked glycosylation > dolichol-phosphate-linked oligosaccharide precursor assembly > alpha-1,3-mannosyltransferase (ALG3) (1); Protein modification > glycosylation > N-linked glycosylation > dolichol-phosphate-linked oligosaccharide precursor assembly > alpha-1,2-mannosyltransferase (ALG9) (1); Protein modification > glycosylation > N-linked glycosylation > dolichol-phosphate-linked oligosaccharide precursor assembly > alpha-1,3-glucosyltransferase (ALG6) (1)

Protein modification > glycosylation > N-linked glycosylation > dolichol-phosphate-linked oligosaccharide precursor assembly > UDP-N-acetylglucosamine-phosphate transferase (ALG7) (2):
GWHGASIY006748, GWHGASIY007404

Protein modification > glycosylation > N-linked glycosylation > dolichol-phosphate-linked oligosaccharide precursor assembly > alpha-1,3-glucosyltransferase (ALG8) (2):
GWHGASIY032541, GWHGASIY032556

Protein modification > glycosylation > N-linked glycosylation > dolichol-phosphate-linked oligosaccharide precursor assembly > alpha-1,2 glucosyltransferase (ALG10) (1):
GWHGASIY009461

Protein modification > glycosylation > N-linked glycosylation > dolichol-phosphate-linked oligosaccharide precursor assembly > flippase (RFT1) (1):
GWHGASIY033759

Protein modification > glycosylation > N-linked glycosylation > dolichol-phosphate-linked oligosaccharide precursor assembly > ALG13-ALG14 UDP-N-acetylglucosamine transferase heterodimer (5):
- GWHGASIY032518
- GWHGASIY037715
- GWHGASIY038112
- GWHGASIY008537
- GWHGASIY032521

Protein modification > glycosylation > N-linked glycosylation > dolichol-phosphate-linked oligosaccharide precursor assembly > beta-1,4-mannosyl-transferase (ALG1) (2):
GWHGASIY037370, GWHGASIY037374

Protein modification > glycosylation > N-linked glycosylation > dolichol-phosphate-linked oligosaccharide precursor assembly > alpha-1,3/1,6-mannosyltransferase (ALG2) (1):
GWHGASIY011011

Protein modification > glycosylation > N-linked glycosylation > dolichol-phosphate-linked oligosaccharide precursor assembly > alpha-1,2-mannosyltransferase (ALG11) (1):
GWHGASIY024714

Protein modification > glycosylation > N-linked glycosylation > dolichol-phosphate-linked oligosaccharide precursor assembly > alpha-1,6 mannosyltransferase (ALG12) (2):
GWHGASIY010157, GWHGASIY010179

Protein modification > glycosylation > N-linked glycosylation > dolichol-phosphate-linked oligosaccharide precursor assembly > alpha-1,3-mannosyltransferase (ALG3) (1):
- GWHGASIY013829

Protein modification > glycosylation > N-linked glycosylation > dolichol-phosphate-linked oligosaccharide precursor assembly > alpha-1,2-mannosyltransferase (ALG9) (1):
- GWHGASIY014216

Protein modification > glycosylation > N-linked glycosylation > dolichol-phosphate-linked oligosaccharide precursor assembly > alpha-1,3-glucosyltransferase (ALG6) (1):
- GWHGASIY020009
